# Protein modification > phosphorylation > atypical protein kinase (ABC1)

Organism: Daucus carota
Source: MapMan bin assignment (PLAZA 5.0)

Genes assigned to this bin (16):
- DCAR_011445
- DCAR_005710
- DCAR_009842
- DCAR_006445
- DCAR_004578
- DCAR_013168
- DCAR_013343
- DCAR_003415
- DCAR_024369
- DCAR_004550
- DCAR_008085
- DCAR_028147
- DCAR_002265
- DCAR_021089
- DCAR_002944
- DCAR_009990

Identifier: 18.4.22
Parent bin: Protein modification > phosphorylation
